Cell Envelope Biosynthesis in Neiella marina J221
Subsystem of EMBL GEMs Neiella marina J221, a genome-scale metabolic model of Neiella marina J221. It holds 108 reactions and 43 genes.
The model file names no subsystems; reactions are grouped by the subsystem or pathway that their identifiers have in BiGG, VMH, KEGG or MetaCyc, so a group may be only a fragment of its pathway.

1. 3-oxoacyl-[acyl-carrier-protein] reductase (n-C4:0) (3OAR40), EC 1.1.1.100
   Acetoacetyl-ACP + H+ + Nicotinamide adenine dinucleotide phosphate - reduced <=> (3R)-3-Hydroxyacyl-[acyl-carrier protein] + Nicotinamide adenine dinucleotide phosphate  (cytosol)
   Genes: WP_087504376.1 or WP_087507192.1 or WP_087507520.1

2. 3-hydroxyacyl-[acyl-carrier-protein] dehydratase (n-C4:0) (3HAD40), EC 4.2.1.58
   (3R)-3-Hydroxyacyl-[acyl-carrier protein] => But-2-enoyl-[acyl-carrier protein] + H2O  (cytosol)
   Genes: WP_087505572.1 or WP_087506378.1

3. Enoyl-[acyl-carrier-protein] reductase (NADPH) (n-C4:0) (EAR40y), EC 2.3.1.86
   But-2-enoyl-[acyl-carrier protein] + H+ + Nicotinamide adenine dinucleotide phosphate - reduced => Butyryl-ACP (n-C4:0ACP) + Nicotinamide adenine dinucleotide phosphate  (cytosol)

4. 3-oxoacyl-[acyl-carrier-protein] synthase (n-C6:0) (3OAS60), EC 2.3.1.86
   Butyryl-ACP (n-C4:0ACP) + H+ + Malonyl-[acyl-carrier protein] => 3-Oxohexanoyl-[acyl-carrier protein] + Acyl carrier protein + CO2  (cytosol)
   Genes: WP_087504499.1 or WP_087505979.1 or WP_087507194.1

5. 3-oxoacyl-[acyl-carrier-protein] reductase (n-C6:0) (3OAR60), EC 2.3.1.86
   3-Oxohexanoyl-[acyl-carrier protein] + H+ + Nicotinamide adenine dinucleotide phosphate - reduced <=> (R)-3-Hydroxyhexanoyl-[acyl-carrier protein] + Nicotinamide adenine dinucleotide phosphate  (cytosol)
   Genes: WP_087504376.1 or WP_087507192.1 or WP_087507520.1

6. 3-hydroxyacyl-[acyl-carrier-protein] dehydratase (n-C6:0) (3HAD60), EC 4.2.1.59
   (R)-3-Hydroxyhexanoyl-[acyl-carrier protein] => H2O + Trans-Hex-2-enoyl-[acyl-carrier protein]  (cytosol)
   Genes: WP_087505572.1 or WP_087506378.1

7. Enoyl-[acyl-carrier-protein] reductase (NADH) (n-C6:0) (EAR60x), EC 2.3.1.-
   H+ + Nicotinamide adenine dinucleotide - reduced + Trans-Hex-2-enoyl-[acyl-carrier protein] => Hexanoyl-ACP (n-C6:0ACP) + Nicotinamide adenine dinucleotide  (cytosol)

8. 3-oxoacyl-[acyl-carrier-protein] synthase (n-C8:0) (3OAS80), EC 2.3.1.86
   H+ + Hexanoyl-ACP (n-C6:0ACP) + Malonyl-[acyl-carrier protein] => 3-Oxooctanoyl-[acyl-carrier protein] + Acyl carrier protein + CO2  (cytosol)
   Genes: WP_087504499.1 or WP_087505979.1 or WP_087507194.1

9. 3-oxoacyl-[acyl-carrier-protein] reductase (n-C8:0) (3OAR80), EC 2.3.1.86
   3-Oxooctanoyl-[acyl-carrier protein] + H+ + Nicotinamide adenine dinucleotide phosphate - reduced <=> (R)-3-Hydroxyoctanoyl-[acyl-carrier protein] + Nicotinamide adenine dinucleotide phosphate  (cytosol)
   Genes: WP_087504376.1 or WP_087507192.1 or WP_087507520.1

10. 3-hydroxyacyl-[acyl-carrier-protein] dehydratase (n-C8:0) (3HAD80), EC 4.2.1.59
   (R)-3-Hydroxyoctanoyl-[acyl-carrier protein] => H2O + Trans-Oct-2-enoyl-[acyl-carrier protein]  (cytosol)
   Genes: WP_087505572.1 or WP_087506378.1

11. Enoyl-[acyl-carrier-protein] reductase (NADH) (n-C8:0) (EAR80x), EC 2.3.1.-
   H+ + Nicotinamide adenine dinucleotide - reduced + Trans-Oct-2-enoyl-[acyl-carrier protein] => Nicotinamide adenine dinucleotide + Octanoyl-ACP (n-C8:0ACP)  (cytosol)

12. 3-oxoacyl-[acyl-carrier-protein] synthase (n-C10:0) (3OAS100), EC 2.3.1.86
   H+ + Malonyl-[acyl-carrier protein] + Octanoyl-ACP (n-C8:0ACP) => 3-Oxodecanoyl-[acyl-carrier protein] + Acyl carrier protein + CO2  (cytosol)
   Genes: WP_087504499.1 or WP_087505979.1 or WP_087507194.1

13. 3-oxoacyl-[acyl-carrier-protein] reductase (n-C10:0) (3OAR100), EC 2.3.1.86
   3-Oxodecanoyl-[acyl-carrier protein] + H+ + Nicotinamide adenine dinucleotide phosphate - reduced <=> (R)-3-Hydroxydecanoyl-[acyl-carrier protein] + Nicotinamide adenine dinucleotide phosphate  (cytosol)
   Genes: WP_087504376.1 or WP_087507192.1 or WP_087507520.1

14. 3-hydroxyacyl-[acyl-carrier-protein] dehydratase (n-C10:0) (3HAD100), EC 4.2.1.59
   (R)-3-Hydroxydecanoyl-[acyl-carrier protein] => H2O + Trans-Dec-2-enoyl-[acyl-carrier protein]  (cytosol)
   Genes: WP_087505572.1 or WP_087506378.1

15. Trans-2-decenoyl-ACP isomerase (T2DECAI)
   Trans-Dec-2-enoyl-[acyl-carrier protein] <=> Cis-dec-3-enoyl-[acyl-carrier protein] (n-C10:1)  (cytosol)
   Genes: WP_087505572.1

16. 3-oxoacyl-[acyl-carrier-protein] synthase (n-C12:1) (3OAS121), EC 2.3.1.41
   Cis-dec-3-enoyl-[acyl-carrier protein] (n-C10:1) + H+ + Malonyl-[acyl-carrier protein] => 3-oxo-cis-dodec-5-enoyl-[acyl-carrier protein] + Acyl carrier protein + CO2  (cytosol)
   Genes: WP_087504499.1 or WP_087505979.1

17. 3-oxoacyl-[acyl-carrier-protein] reductase (n-C12:1) (3OAR121), EC 1.1.1.100
   3-oxo-cis-dodec-5-enoyl-[acyl-carrier protein] + H+ + Nicotinamide adenine dinucleotide phosphate - reduced => (R)-3-hydroxy-cis-dodec-5-enoyl-[acyl-carrier protein] + Nicotinamide adenine dinucleotide phosphate  (cytosol)
   Genes: WP_087504376.1 or WP_087507192.1 or WP_087507520.1

18. 3-hydroxyacyl-[acyl-carrier-protein] dehydratase (n-C12:1) (3HAD121), EC 4.2.1.61
   (R)-3-hydroxy-cis-dodec-5-enoyl-[acyl-carrier protein] => H2O + Trans-3-cis-5-dodecenoyl-[acyl-carrier protein]  (cytosol)
   Genes: WP_087505572.1 or WP_087506378.1

19. Enoyl-[acyl-carrier-protein] reductase (NADH) (n-C12:1) (EAR121x), EC 1.3.1.9
   H+ + Nicotinamide adenine dinucleotide - reduced + Trans-3-cis-5-dodecenoyl-[acyl-carrier protein] => Cis-dodec-5-enoyl-[acyl-carrier protein] (n-C12:1) + Nicotinamide adenine dinucleotide  (cytosol)

20. 3-oxoacyl-[acyl-carrier-protein] synthase (n-C14:1) (3OAS141), EC 2.3.1.41
   Cis-dodec-5-enoyl-[acyl-carrier protein] (n-C12:1) + H+ + Malonyl-[acyl-carrier protein] => 3-oxo-cis-myristol-7-eoyl-[acyl-carrier protein] + Acyl carrier protein + CO2  (cytosol)
   Genes: WP_087504499.1 or WP_087505979.1

21. 3-oxoacyl-[acyl-carrier-protein] reductase (n-C14:1) (3OAR141), EC 1.1.1.100
   3-oxo-cis-myristol-7-eoyl-[acyl-carrier protein] + H+ + Nicotinamide adenine dinucleotide phosphate - reduced => (R)-3-hydroxy-cis-myristol-7-eoyl-[acyl-carrier protein] + Nicotinamide adenine dinucleotide phosphate  (cytosol)
   Genes: WP_087504376.1 or WP_087507192.1 or WP_087507520.1

22. 3-hydroxyacyl-[acyl-carrier-protein] dehydratase (n-C14:1) (3HAD141), EC 4.2.1.61
   (R)-3-hydroxy-cis-myristol-7-eoyl-[acyl-carrier protein] => H2O + Trans-3-cis-7-myristoleoyl-[acyl-carrier protein]  (cytosol)
   Genes: WP_087505572.1 or WP_087506378.1

23. Enoyl-[acyl-carrier-protein] reductase (NADPH) (n-C14:1) (EAR141y), EC 1.3.1.10
   H+ + Nicotinamide adenine dinucleotide phosphate - reduced + Trans-3-cis-7-myristoleoyl-[acyl-carrier protein] => Nicotinamide adenine dinucleotide phosphate + Cis-tetradec-7-enoyl-[acyl-carrier protein] (n-C14:1)  (cytosol)

24. 3-oxoacyl-[acyl-carrier-protein] synthase (n-C16:1) (3OAS161), EC 2.3.1.41
   H+ + Malonyl-[acyl-carrier protein] + Cis-tetradec-7-enoyl-[acyl-carrier protein] (n-C14:1) => 3-oxo-cis-palm-9-eoyl-[acyl-carrier protein] + Acyl carrier protein + CO2  (cytosol)
   Genes: WP_087504499.1 or WP_087505979.1

25. 3-oxoacyl-[acyl-carrier-protein] reductase (n-C16:1) (3OAR161), EC 1.1.1.100
   3-oxo-cis-palm-9-eoyl-[acyl-carrier protein] + H+ + Nicotinamide adenine dinucleotide phosphate - reduced => (R)-3-hydroxy-cis-palm-9-eoyl-[acyl-carrier protein] + Nicotinamide adenine dinucleotide phosphate  (cytosol)
   Genes: WP_087504376.1 or WP_087507192.1 or WP_087507520.1

26. 3-hydroxyacyl-[acyl-carrier-protein] dehydratase (n-C16:1) (3HAD161), EC 4.2.1.61
   (R)-3-hydroxy-cis-palm-9-eoyl-[acyl-carrier protein] => H2O + Trans-3-cis-9-palmitoleoyl-[acyl-carrier protein]  (cytosol)
   Genes: WP_087505572.1 or WP_087506378.1

27. Enoyl-[acyl-carrier-protein] reductase (NADPH) (n-C16:1) (EAR161y), EC 1.3.1.10
   H+ + Nicotinamide adenine dinucleotide phosphate - reduced + Trans-3-cis-9-palmitoleoyl-[acyl-carrier protein] => Cis-hexadec-9-enoyl-[acyl-carrier protein] (n-C16:1) + Nicotinamide adenine dinucleotide phosphate  (cytosol)

28. 3-oxoacyl-[acyl-carrier-protein] synthase (n-C18:1) (3OAS181), EC 2.3.1.179
   H+ + Cis-hexadec-9-enoyl-[acyl-carrier protein] (n-C16:1) + Malonyl-[acyl-carrier protein] => 3-oxo-cis-vacc-11-enoyl-[acyl-carrier protein] + Acyl carrier protein + CO2  (cytosol)
   Genes: WP_087504499.1 or WP_087505979.1 or WP_087507194.1

29. 3-oxoacyl-[acyl-carrier-protein] reductase (n-C18:1) (3OAR181), EC 1.1.1.100
   3-oxo-cis-vacc-11-enoyl-[acyl-carrier protein] + H+ + Nicotinamide adenine dinucleotide phosphate - reduced => (R)-3-hydroxy-cis-vacc-11-enoyl-[acyl-carrier protein] + Nicotinamide adenine dinucleotide phosphate  (cytosol)
   Genes: WP_087504376.1 or WP_087507192.1 or WP_087507520.1

30. 3-hydroxyacyl-[acyl-carrier-protein] dehydratase (n-C18:1) (3HAD181), EC 4.2.1.61
   (R)-3-hydroxy-cis-vacc-11-enoyl-[acyl-carrier protein] => H2O + Trans-3-cis-11-vacceoyl-[acyl-carrier protein]  (cytosol)
   Genes: WP_087505572.1 or WP_087506378.1

31. Enoyl-[acyl-carrier-protein] reductase (NADPH) (n-C18:1) (EAR181y), EC 1.3.1.10
   H+ + Nicotinamide adenine dinucleotide phosphate - reduced + Trans-3-cis-11-vacceoyl-[acyl-carrier protein] => Nicotinamide adenine dinucleotide phosphate + Cis-octadec-11-enoyl-[acyl-carrier protein] (n-C18:1)  (cytosol)

32. Acyl-[acyl-carrier-protein] synthetase  (n-C14:1) (AACPS2), EC 6.2.1.20
   Acyl carrier protein + ATP + Tetradecenoate (n-C14:1) => AMP + Diphosphate + Cis-tetradec-7-enoyl-[acyl-carrier protein] (n-C14:1)  (cytosol)

33. Fatty-acyl-ACP hydrolase (FA141ACPHi), EC 3.1.2.14
   H2O + Cis-tetradec-7-enoyl-[acyl-carrier protein] (n-C14:1) => Acyl carrier protein + H+ + Tetradecenoate (n-C14:1)  (cytosol)
   Genes: WP_087504586.1

34. Acyl-[acyl-carrier-protein] synthetase  (n-C16:1) (AACPS4)
   Acyl carrier protein + ATP + Hexadecenoate (n-C16:1) => AMP + Cis-hexadec-9-enoyl-[acyl-carrier protein] (n-C16:1) + Diphosphate  (cytosol)

35. Fatty-acyl-ACP hydrolase (FA161ACPHi), EC 3.1.2.14
   H2O + Cis-hexadec-9-enoyl-[acyl-carrier protein] (n-C16:1) => Acyl carrier protein + H+ + Hexadecenoate (n-C16:1)  (cytosol)
   Genes: WP_087504586.1

36. Acyl-[acyl-carrier-protein] synthetase  (n-C18:1) (AACPS5)
   Acyl carrier protein + ATP + Octadecenoate (n-C18:1) => AMP + Cis-octadec-11-enoyl-[acyl-carrier protein] (n-C18:1) + Diphosphate  (cytosol)

37. Acyl-[acyl-carrier-protein] synthetase  (n-C12:0) (AACPS7), EC 6.2.1.
   Acyl carrier protein + ATP + Dodecanoate (n-C12:0) => AMP + Dodecanoyl-ACP (n-C12:0ACP) + Diphosphate  (cytosol)

38. 3-oxoacyl-[acyl-carrier-protein] synthase (n-C14:0) (3OAS140), EC 2.3.1.86
   Dodecanoyl-ACP (n-C12:0ACP) + H+ + Malonyl-[acyl-carrier protein] => 3-Oxotetradecanoyl-[acyl-carrier protein] + Acyl carrier protein + CO2  (cytosol)
   Genes: WP_087504499.1 or WP_087505979.1 or WP_087507194.1

39. 3-oxoacyl-[acyl-carrier-protein] reductase (n-C14:0) (3OAR140), EC 2.3.1.86
   3-Oxotetradecanoyl-[acyl-carrier protein] + H+ + Nicotinamide adenine dinucleotide phosphate - reduced <=> (R)-3-Hydroxytetradecanoyl-[acyl-carrier protein] + Nicotinamide adenine dinucleotide phosphate  (cytosol)
   Genes: WP_087504376.1 or WP_087507192.1 or WP_087507520.1

40. 3-hydroxyacyl-[acyl-carrier-protein] dehydratase (n-C14:0) (3HAD140), EC 4.2.1.59
   (R)-3-Hydroxytetradecanoyl-[acyl-carrier protein] => H2O + Trans-Tetradec-2-enoyl-[acyl-carrier protein]  (cytosol)
   Genes: WP_087505572.1 or WP_087506378.1

41. Enoyl-[acyl-carrier-protein] reductase (NADPH) (n-C14:0) (EAR140y), EC 2.3.1.86
   H+ + Nicotinamide adenine dinucleotide phosphate - reduced + Trans-Tetradec-2-enoyl-[acyl-carrier protein] => Myristoyl-ACP (n-C14:0ACP) + Nicotinamide adenine dinucleotide phosphate  (cytosol)

42. 3-oxoacyl-[acyl-carrier-protein] synthase (n-C16:0) (3OAS160), EC 2.3.1.86
   H+ + Malonyl-[acyl-carrier protein] + Myristoyl-ACP (n-C14:0ACP) => 3-Oxohexadecanoyl-[acyl-carrier protein] + Acyl carrier protein + CO2  (cytosol)
   Genes: WP_087504499.1 or WP_087505979.1 or WP_087507194.1

43. 3-oxoacyl-[acyl-carrier-protein] reductase (n-C16:0) (3OAR160), EC 2.3.1.86
   3-Oxohexadecanoyl-[acyl-carrier protein] + H+ + Nicotinamide adenine dinucleotide phosphate - reduced <=> R-3-hydroxypalmitoyl-[acyl-carrier protein] + Nicotinamide adenine dinucleotide phosphate  (cytosol)
   Genes: WP_087504376.1 or WP_087507192.1 or WP_087507520.1

44. 3-hydroxyacyl-[acyl-carrier-protein] dehydratase (n-C16:0) (3HAD160), EC 4.2.1.59
   R-3-hydroxypalmitoyl-[acyl-carrier protein] => H2O + Trans-Hexadec-2-enoyl-[acyl-carrier protein]  (cytosol)
   Genes: WP_087505572.1 or WP_087506378.1

45. Enoyl-[acyl-carrier-protein] reductase (NADPH) (n-C16:0) (EAR160y), EC 1.3.1.10
   H+ + Nicotinamide adenine dinucleotide phosphate - reduced + Trans-Hexadec-2-enoyl-[acyl-carrier protein] => Nicotinamide adenine dinucleotide phosphate + Palmitoyl-ACP (n-C16:0ACP)  (cytosol)

46. 3-oxoacyl-[acyl-carrier-protein] synthase (n-C18:0) (3OAS180), EC 2.3.1.41
   H+ + Malonyl-[acyl-carrier protein] + Palmitoyl-ACP (n-C16:0ACP) => 3-Oxooctadecanoyl-[acyl-carrier protein] + Acyl carrier protein + CO2  (cytosol)
   Genes: WP_087504499.1 or WP_087505979.1 or WP_087507194.1

47. 3-oxoacyl-[acyl-carrier-protein] reductase (n-C18:0) (3OAR180), EC 1.1.1.100
   3-Oxooctadecanoyl-[acyl-carrier protein] + H+ + Nicotinamide adenine dinucleotide phosphate - reduced <=> (R)-3-Hydroxyoctadecanoyl-[acyl-carrier protein] + Nicotinamide adenine dinucleotide phosphate  (cytosol)
   Genes: WP_087504376.1 or WP_087507192.1 or WP_087507520.1

48. 3-hydroxyacyl-[acyl-carrier-protein] dehydratase (n-C18:0) (3HAD180), EC 4.2.1.61
   (R)-3-Hydroxyoctadecanoyl-[acyl-carrier protein] => H2O + Trans-octadec-2-enoyl-[acyl-carrier protein]  (cytosol)
   Genes: WP_087505572.1 or WP_087506378.1

49. Enoyl-[acyl-carrier-protein] reductase (NADPH) (n-C18:0) (EAR180y), EC 1.3.1.10
   H+ + Nicotinamide adenine dinucleotide phosphate - reduced + Trans-octadec-2-enoyl-[acyl-carrier protein] => Nicotinamide adenine dinucleotide phosphate + Octadecanoyl-ACP (n-C18:0ACP)  (cytosol)

50. Acyl-[acyl-carrier-protein] synthetase  (n-C10:0) (AACPS8), EC 6.2.1.20
   Acyl carrier protein + ATP + Decanoate (n-C10:0) => AMP + Decanoyl-ACP (n-C10:0ACP) + Diphosphate  (cytosol)

51. 3-oxoacyl-[acyl-carrier-protein] synthase (n-C12:0) (3OAS120), EC 2.3.1.86
   Decanoyl-ACP (n-C10:0ACP) + H+ + Malonyl-[acyl-carrier protein] => 3-Oxododecanoyl-[acyl-carrier protein] + Acyl carrier protein + CO2  (cytosol)
   Genes: WP_087504499.1 or WP_087505979.1 or WP_087507194.1

52. 3-oxoacyl-[acyl-carrier-protein] reductase (n-C12:0) (3OAR120), EC 2.3.1.86
   3-Oxododecanoyl-[acyl-carrier protein] + H+ + Nicotinamide adenine dinucleotide phosphate - reduced <=> (R)-3-Hydroxydodecanoyl-[acyl-carrier protein] + Nicotinamide adenine dinucleotide phosphate  (cytosol)
   Genes: WP_087504376.1 or WP_087507192.1 or WP_087507520.1

53. 3-hydroxyacyl-[acyl-carrier-protein] dehydratase (n-C12:0) (3HAD120), EC 4.2.1.59
   (R)-3-Hydroxydodecanoyl-[acyl-carrier protein] => H2O + Trans-Dodec-2-enoyl-[acyl-carrier protein]  (cytosol)
   Genes: WP_087505572.1 or WP_087506378.1

54. Enoyl-[acyl-carrier-protein] reductase (NADPH) (n-C12:0) (EAR120y), EC 2.3.1.86
   H+ + Nicotinamide adenine dinucleotide phosphate - reduced + Trans-Dodec-2-enoyl-[acyl-carrier protein] => Dodecanoyl-ACP (n-C12:0ACP) + Nicotinamide adenine dinucleotide phosphate  (cytosol)

55. Fatty-acyl-ACP hydrolase (FA120ACPHi), EC 3.1.2.21
   Dodecanoyl-ACP (n-C12:0ACP) + H2O => Acyl carrier protein + Dodecanoate (n-C12:0) + H+  (cytosol)
   Genes: WP_087504586.1

56. Acyl-[acyl-carrier-protein] synthetase  (n-C8:0) (AACPS9), EC 6.2.1.
   Acyl carrier protein + ATP + Octanoate (n-C8:0) => AMP + Octanoyl-ACP (n-C8:0ACP) + Diphosphate  (cytosol)

57. Fatty-acyl-ACP hydrolase (FA80ACPHi), EC 3.1.2.21
   H2O + Octanoyl-ACP (n-C8:0ACP) => Acyl carrier protein + H+ + Octanoate (n-C8:0)  (cytosol)
   Genes: WP_087504586.1

58. Fatty-acyl-ACP hydrolase (FA100ACPHi), EC 3.1.2.21
   Decanoyl-ACP (n-C10:0ACP) + H2O => Acyl carrier protein + Decanoate (n-C10:0) + H+  (cytosol)
   Genes: WP_087504586.1

59. Fatty-acyl-ACP hydrolase (FA160ACPHi), EC 3.1.2.14
   H2O + Palmitoyl-ACP (n-C16:0ACP) => Acyl carrier protein + H+ + Hexadecanoate (n-C16:0)  (cytosol)
   Genes: WP_087504586.1

60. Fatty-acyl-ACP hydrolase (FA140ACPHi), EC 3.1.2.14
   H2O + Myristoyl-ACP (n-C14:0ACP) => Acyl carrier protein + H+ + Tetradecanoate (n-C14:0)  (cytosol)
   Genes: WP_087504586.1

61. D-alanine-D-alanine ligase (reversible) (ALAALAr), EC 6.3.2.4
   2 D-Alanine + ATP <=> ADP + D-Alanyl-D-alanine + H+ + Phosphate  (cytosol)
   Genes: WP_087505474.1

62. UDP-N-acetylmuramoyl-L-alanyl-D-glutamyl-meso-2,6-diaminopimeloyl-D-alanyl-D-alanine synthetase (UGMDDS), EC 6.3.2.10
   D-Alanyl-D-alanine + ATP + UDP-N-acetylmuramoyl-L-alanyl-D-gamma-glutamyl-meso-2,6-diaminopimelate => ADP + H+ + Phosphate + UDP-N-acetylmuramoyl-L-alanyl-D-glutamyl-meso-2,6-diaminopimeloyl-D-alanyl-D-alanine  (cytosol)
   Genes: WP_087505479.1

63. Phospho-N-acetylmuramoyl-pentapeptide-transferase (meso-2,6-diaminopimelate) (PAPPT3), EC 2.7.8.13
   Undecaprenyl phosphate + UDP-N-acetylmuramoyl-L-alanyl-D-glutamyl-meso-2,6-diaminopimeloyl-D-alanyl-D-alanine => Undecaprenyl-diphospho-N-acetylmuramoyl-L-alanyl-D-glutamyl-meso-2,6-diaminopimeloyl-D-alanyl-D-alanine + UMP  (cytosol)
   Genes: WP_087505478.1

64. UDP-N-acetylglucosamine-N-acetylmuramyl-(pentapeptide)pyrophosphoryl-undecaprenol N-acetylglucosamine transferase (UAGPT3), EC 2.4.1.227
   UDP-N-acetyl-D-glucosamine + Undecaprenyl-diphospho-N-acetylmuramoyl-L-alanyl-D-glutamyl-meso-2,6-diaminopimeloyl-D-alanyl-D-alanine => H+ + Undecaprenyl-diphospho-N-acetylmuramoyl-(N-acetylglucosamine)-L-ala-D-glu-meso-2,6-diaminopimeloyl-D-ala-D-ala + UDP  (cytosol)
   Genes: WP_087505475.1

65. Ethanolamine ammonia-lyase (ETHAAL), EC 4.3.1.7
   Ethanolamine => Acetaldehyde + Ammonium  (cytosol)
   Genes: WP_087506055.1 and WP_087506056.1

66. Fatty-acid-CoA ligase (decanoate transport via vectoral Co-A coupling) (FACOAL100t2pp)
   ATP [cytosol] + Coenzyme A [cytosol] + Decanoate (n-C10:0) [periplasm] + H+ [periplasm] => AMP [cytosol] + Decanoyl-CoA (n-C10:0CoA) [cytosol] + H+ [cytosol] + Diphosphate [cytosol]
   Genes: WP_087504765.1

67. Fatty-acid-CoA thioesterase (decanoate) (FACOAE100), EC 3.1.2.2
   Decanoyl-CoA (n-C10:0CoA) + H2O => Coenzyme A + Decanoate (n-C10:0) + H+  (cytosol)
   Genes: WP_087504407.1

68. Fatty-acid-CoA ligase (dodecanoate transport via vectoral Co-A coupling) (FACOAL120t2pp)
   ATP [cytosol] + Coenzyme A [cytosol] + Dodecanoate (n-C12:0) [periplasm] + H+ [periplasm] => AMP [cytosol] + Dodecanoyl-CoA (n-C12:0CoA) [cytosol] + H+ [cytosol] + Diphosphate [cytosol]
   Genes: WP_087504765.1

69. Fatty-acid-CoA thioesterase (dodecanoate) (FACOAE120), EC 3.1.2.2
   Dodecanoyl-CoA (n-C12:0CoA) + H2O => Coenzyme A + Dodecanoate (n-C12:0) + H+  (cytosol)
   Genes: WP_087504407.1

70. Fatty-acid-CoA ligase (tetradecanoate transport via vectoral Co-A coupling) (FACOAL140t2pp)
   ATP [cytosol] + Coenzyme A [cytosol] + H+ [periplasm] + Tetradecanoate (n-C14:0) [periplasm] => AMP [cytosol] + H+ [cytosol] + Diphosphate [cytosol] + Tetradecanoyl-CoA (n-C14:0CoA) [cytosol]
   Genes: WP_087504765.1

71. Fatty-acid-CoA thioesterase (tetradecanoate) (FACOAE140), EC 3.1.2.2
   H2O + Tetradecanoyl-CoA (n-C14:0CoA) => Coenzyme A + H+ + Tetradecanoate (n-C14:0)  (cytosol)
   Genes: WP_087504407.1 or WP_087504741.1

72. Fatty-acid-CoA ligase (tetradecenoate transport via vectoral Co-A coupling) (FACOAL141t2pp)
   ATP [cytosol] + Coenzyme A [cytosol] + H+ [periplasm] + Tetradecenoate (n-C14:1) [periplasm] => AMP [cytosol] + H+ [cytosol] + Diphosphate [cytosol] + Tetradecenoyl-CoA (n-C14:1CoA) [cytosol]
   Genes: WP_087504765.1

73. Fatty-acid-CoA thioesterase (tetradecenoate) (FACOAE141)
   H2O + Tetradecenoyl-CoA (n-C14:1CoA) => Coenzyme A + H+ + Tetradecenoate (n-C14:1)  (cytosol)
   Genes: WP_087504407.1

74. Fatty-acid-CoA ligase (hexadecanoate transport via vectoral Co-A coupling) (FACOAL160t2pp)
   ATP [cytosol] + Coenzyme A [cytosol] + H+ [periplasm] + Hexadecanoate (n-C16:0) [periplasm] => AMP [cytosol] + H+ [cytosol] + Palmitoyl-CoA (n-C16:0CoA) [cytosol] + Diphosphate [cytosol]
   Genes: WP_087504765.1

75. Fatty-acid-CoA thioesterase (hexadecanoate) (FACOAE160), EC 3.1.2.22
   H2O + Palmitoyl-CoA (n-C16:0CoA) => Coenzyme A + H+ + Hexadecanoate (n-C16:0)  (cytosol)
   Genes: WP_087504407.1 or WP_087504741.1

76. Fatty-acid-CoA ligase (hexadecenoate transport via vectoral Co-A coupling) (FACOAL161t2pp)
   ATP [cytosol] + Coenzyme A [cytosol] + H+ [periplasm] + Hexadecenoate (n-C16:1) [periplasm] => AMP [cytosol] + H+ [cytosol] + Hexadecenoyl-CoA (n-C16:1CoA) [cytosol] + Diphosphate [cytosol]
   Genes: WP_087504765.1

77. Fatty-acid-CoA thioesterase (hexadecenoate) (FACOAE161)
   H2O + Hexadecenoyl-CoA (n-C16:1CoA) => Coenzyme A + H+ + Hexadecenoate (n-C16:1)  (cytosol)
   Genes: WP_087504407.1 or WP_087504741.1

78. Fatty-acid-CoA ligase (octadecanoate transport via vectoral Co-A coupling) (FACOAL180t2pp)
   ATP [cytosol] + Coenzyme A [cytosol] + H+ [periplasm] + Octadecanoate (n-C18:0) [periplasm] => AMP [cytosol] + H+ [cytosol] + Diphosphate [cytosol] + Stearoyl-CoA (n-C18:0CoA) [cytosol]
   Genes: WP_087504765.1

79. Fatty-acid-CoA thioesterase (octadecanoate) (FACOAE180), EC 3.1.2.2
   H2O + Stearoyl-CoA (n-C18:0CoA) => Coenzyme A + H+ + Octadecanoate (n-C18:0)  (cytosol)
   Genes: WP_087504407.1

80. Fatty-acid-CoA ligase (octadecenoate transport via vectoral Co-A coupling) (FACOAL181t2pp)
   ATP [cytosol] + Coenzyme A [cytosol] + H+ [periplasm] + Octadecenoate (n-C18:1) [periplasm] => AMP [cytosol] + H+ [cytosol] + Octadecenoyl-CoA (n-C18:1CoA) [cytosol] + Diphosphate [cytosol]
   Genes: WP_087504765.1

81. Fatty-acid-CoA thioesterase (octadecenoate) (FACOAE181)
   H2O + Octadecenoyl-CoA (n-C18:1CoA) => Coenzyme A + H+ + Octadecenoate (n-C18:1)  (cytosol)
   Genes: WP_087504407.1

82. Fatty-acid-CoA ligase (hexanoate transport via vectoral Co-A coupling) (FACOAL60t2pp)
   ATP [cytosol] + Coenzyme A [cytosol] + H+ [periplasm] + Hexanoate (n-C6:0) [periplasm] => AMP [cytosol] + H+ [cytosol] + Hexanoyl-CoA (n-C6:0CoA) [cytosol] + Diphosphate [cytosol]
   Genes: WP_087504765.1

83. Fatty-acid-CoA thioesterase (hexanoate) (FACOAE60)
   H2O + Hexanoyl-CoA (n-C6:0CoA) => Coenzyme A + H+ + Hexanoate (n-C6:0)  (cytosol)
   Genes: WP_087504407.1

84. Fatty-acid-CoA ligase (octanoate transport via vectoral Co-A coupling) (FACOAL80t2pp)
   ATP [cytosol] + Coenzyme A [cytosol] + H+ [periplasm] + Octanoate (n-C8:0) [periplasm] => AMP [cytosol] + H+ [cytosol] + Octanoyl-CoA (n-C8:0CoA) [cytosol] + Diphosphate [cytosol]
   Genes: WP_087504765.1

85. Fatty-acid-CoA thioesterase (octanoate) (FACOAE80)
   H2O + Octanoyl-CoA (n-C8:0CoA) => Coenzyme A + H+ + Octanoate (n-C8:0)  (cytosol)
   Genes: WP_087504407.1

86. Glucosamine-1-phosphate N-acetyltransferase (G1PACT), EC 2.3.1.157
   Acetyl-CoA + D-Glucosamine 1-phosphate => N-Acetyl-D-glucosamine 1-phosphate + Coenzyme A + H+  (cytosol)
   Genes: WP_087504328.1

87. UDP-N-acetylglucosamine diphosphorylase (UAGDP), EC 2.7.7.23
   N-Acetyl-D-glucosamine 1-phosphate + H+ + UTP => Diphosphate + UDP-N-acetyl-D-glucosamine  (cytosol)
   Genes: WP_087504328.1

88. UDP-N-acetylglucosamine 1-carboxyvinyltransferase (UAGCVT), EC 2.5.1.7
   Phosphoenolpyruvate + UDP-N-acetyl-D-glucosamine => Phosphate + UDP-N-acetyl-3-O-(1-carboxyvinyl)-D-glucosamine  (cytosol)
   Genes: WP_087506286.1

89. UDP-N-acetylenolpyruvoylglucosamine reductase (UAPGR), EC 1.3.1.98
   H+ + Nicotinamide adenine dinucleotide phosphate - reduced + UDP-N-acetyl-3-O-(1-carboxyvinyl)-D-glucosamine => Nicotinamide adenine dinucleotide phosphate + UDP-N-acetylmuramate  (cytosol)
   Genes: WP_087506738.1

90. UDP-N-acetylmuramoyl-L-alanine synthetase (UAMAS), EC 6.3.2.8
   L-Alanine + ATP + UDP-N-acetylmuramate => ADP + H+ + Phosphate + UDP-N-acetylmuramoyl-L-alanine  (cytosol)
   Genes: WP_087505520.1

91. UDP-N-acetylmuramoyl-L-alanyl-D-glutamate synthetase (UAMAGS), EC 6.3.2.9
   ATP + D-Glutamate + UDP-N-acetylmuramoyl-L-alanine => ADP + H+ + Phosphate + UDP-N-acetylmuramoyl-L-alanyl-D-glutamate  (cytosol)
   Genes: WP_087505477.1

92. UDP-N-acetylmuramoyl-L-alanyl-D-glutamyl-meso-2,6-diaminopimelate synthetase (UAAGDS), EC 6.3.2.13
   Meso-2,6-Diaminoheptanedioate + ATP + UDP-N-acetylmuramoyl-L-alanyl-D-glutamate => ADP + H+ + Phosphate + UDP-N-acetylmuramoyl-L-alanyl-D-gamma-glutamyl-meso-2,6-diaminopimelate  (cytosol)
   Genes: WP_087505480.1

93. Glucose-1-phosphate thymidylyltransferase (G1PTT), EC 2.7.7.24
   DTTP + D-Glucose 1-phosphate + H+ => DTDPglucose + Diphosphate  (cytosol)
   Genes: WP_087505716.1 or WP_087507620.1

94. DTDPglucose 4,6-dehydratase (TDPGDH), EC 4.2.1.46
   DTDPglucose => DTDP-4-dehydro-6-deoxy-D-glucose + H2O  (cytosol)
   Genes: WP_087505800.1 or WP_087507603.1 or WP_087507605.1

95. DTDP-4-dehydrorhamnose 3,5-epimerase (TDPDRE), EC 5.1.3.13
   DTDP-4-dehydro-6-deoxy-D-glucose => DTDP-4-dehydro-6-deoxy-L-mannose  (cytosol)
   Genes: WP_087505717.1 or WP_087507604.1

96. DTDP-4-dehydrorhamnose reductase (TDPDRR), EC 1.1.1.133
   DTDP-4-dehydro-6-deoxy-L-mannose + H+ + Nicotinamide adenine dinucleotide phosphate - reduced => DTDP-L-rhamnose + Nicotinamide adenine dinucleotide phosphate  (cytosol)
   Genes: WP_087505718.1 or WP_087506394.1

97. UTP-glucose-1-phosphate uridylyltransferase (irreversible) (GALUi), EC 2.7.7.9
   D-Glucose 1-phosphate + H+ + UTP => Diphosphate + UDPglucose  (cytosol)
   Genes: WP_087506780.1

98. UDPglucose 6-dehydrogenase (UDPGD), EC 1.1.1.22
   H2O + 2 Nicotinamide adenine dinucleotide + UDPglucose => 3 H+ + 2 Nicotinamide adenine dinucleotide - reduced + UDP-D-glucuronate  (cytosol)
   Genes: WP_087506782.1

99. Glutamine-fructose-6-phosphate transaminase (GF6PTA), EC 2.6.1.16
   D-Fructose 6-phosphate + L-Glutamine => D-Glucosamine 6-phosphate + L-Glutamate  (cytosol)
   Genes: WP_087505361.1

100. Phosphoglucosamine mutase (PGAMT), EC 5.4.2.10
   D-Glucosamine 1-phosphate <=> D-Glucosamine 6-phosphate  (cytosol)
   Genes: WP_087505270.1 or WP_087506770.1

101. Glutamate racemase (GLUR), EC 5.1.1.3
   D-Glutamate <=> L-Glutamate  (cytosol)
   Genes: WP_087507344.1

102. Mannose-1-phosphate guanylyltransferase (GDP) (MAN1PT2), EC 2.7.7.22
   GDP + H+ + D-Mannose 1-phosphate => GDP-D-mannose + Phosphate  (cytosol)
   Genes: WP_087506488.1

103. GDP-mannose mannosyl hydrolase (GDPMNH)
   GDP-D-mannose + H2O => GDP + H+ + D-Mannose  (cytosol)

104. Myo-inositol 1-phosphatase (MI1PP), EC 3.1.3.25
   H2O + 1D-myo-Inositol 1-phosphate => Myo-Inositol + Phosphate  (cytosol)
   Genes: WP_087504596.1

105. Phospholipase A (phosphatidylglycerol) (PLIPA1)
   H2O + 0.02 Phosphatidylglycerol (Ecoli) => H+ + 0.36 Hexadecanoate (n-C16:0) + 0.07 Hexadecenoate (n-C16:1) + 0.5 Octadecenoate (n-C18:1) + 0.02 Tetradecanoate (n-C14:0) + 0.05 Tetradecenoate (n-C14:1) + 0.02 Acyl-glycerophosphoglycerol (E.coli)  (cytosol)

106. Lysophospholipase L (acyl-glycerophosphoglycerol) (LPLIPA1)
   H2O + 0.02 Acyl-glycerophosphoglycerol (E.coli) => Glycerophosphoglycerol + H+ + 0.36 Hexadecanoate (n-C16:0) + 0.07 Hexadecenoate (n-C16:1) + 0.5 Octadecenoate (n-C18:1) + 0.02 Tetradecanoate (n-C14:0) + 0.05 Tetradecenoate (n-C14:1)  (cytosol)
   Genes: WP_087504865.1

107. Undecaprenyl-diphosphatase (UDCPDP)
   H2O + Undecaprenyl diphosphate => H+ + Phosphate + Undecaprenyl phosphate  (cytosol)
   Genes: WP_087506109.1

108. Undecaprenyl-diphosphatase (periplasm) (UDCPDPex)
   H2O + Undecaprenyl diphosphate => H+ + Phosphate + Undecaprenyl phosphate  (extracellular space)
   Genes: WP_087506109.1

Genes: WP_087505572.1, WP_087506378.1, WP_087504376.1, WP_087507192.1, WP_087507520.1, WP_087504499.1, WP_087505979.1, WP_087507194.1, WP_087505474.1, WP_087506055.1, WP_087506056.1, WP_087504586.1, WP_087504407.1, WP_087504741.1, WP_087504765.1, WP_087504328.1, WP_087505716.1, WP_087507620.1, WP_087506780.1, WP_087505361.1, WP_087507344.1, WP_087504865.1, WP_087506488.1, WP_087504596.1, WP_087505478.1, WP_087505270.1, WP_087506770.1, WP_087505717.1, WP_087507604.1, WP_087505718.1, WP_087506394.1, WP_087505800.1, WP_087507603.1, WP_087507605.1, WP_087505480.1, WP_087506286.1, WP_087505475.1, WP_087505477.1, WP_087505520.1, WP_087506738.1, WP_087506109.1, WP_087506782.1, WP_087505479.1